A KEGG organism pathway
Organism: Labilithrix luteola (Prokaryotes > Bacteria > Myxococcota > Labilithrix)
Genes are placed on KEGG's reference pathway by orthology. The organism may not use every step.
Only part of this genome's gene assignments is listed here.

Genes
* AKJ09_04304: Ribonuclease III [K03685; EC 3.1.26.3]

Name of this pathway: Ribosome biogenesis in eukaryotes - Labilithrix luteola
KEGG pathway llu03008
Class: Genetic Information Processing > Translation
